Organism: Mus musculus (translated from human by orthology)
Modification: cleavage

Substrates and sites (the sources may list a subunit or partner of the modifying enzyme):
Ccl7: Gly27 [HPRD; PMID 10947989, 12149192]
Dcn: Glu30 [SIGNOR; PMID 9148753]
Fgfr1: Val277 [HPRD; PMID 8692946]; Val279 [HPRD; PMID 8692946]; Val366 [HPRD; PMID 8692946]
Hapln1: His33 [SIGNOR; PMID 7694569]; Leu42 [SIGNOR; PMID 7694569]
Kiss1: Gly120 [HPRD; PMID 12879005]

Enzyme: Mmp2
Protein name: 72 kDa type IV collagenase